Organism: Sulfurimonas gotlandica GD1. Proteins placed by automatic annotation (unreviewed entries).

Sub-pathway: ADP-L-glycero-beta-D-manno-heptose from D-glycero-beta-D-manno-heptose 7-phosphate
Step 3 of 4: D-glycero-beta-D-manno-heptose 1-phosphate adenylyltransferase (EC 2.7.7.70); D-glycero-beta-D-manno-heptose-7-phosphate kinase (EC 2.7.1.167). Genes: hldE (SMGD1_1950, B6BIW3)
  D-glycero-beta-D-manno-heptose 1-phosphate + ATP + H(+) = ADP-D-glycero-beta-D-manno-heptose + diphosphate [RHEA:27465]
  D-glycero-beta-D-manno-heptose 7-phosphate + ATP = D-glycero-beta-D-manno-heptose 1,7-bisphosphate + ADP + H(+) [RHEA:27473]

Pathway: ADP-L-glycero-beta-D-manno-heptose biosynthesis (nucleotide-sugar biosynthesis) in Sulfurimonas gotlandica GD1.
